A KEGG organism pathway
Organism: Colobus angolensis palliatus (Angola colobus) (Eukaryotes > Animals > Mammals > Primates)
Genes are placed on KEGG's reference pathway by orthology. The organism may not use every step.

## Interactions and regulation (reference wiring, genes placed by orthology)
Key: -> activation, -| inhibition, => induced expression, =| repressed expression, --- binding, -+- dissociation, ..> indirect effect, -/- lost interaction, ... state change.
the complex of WASF1 + ABI2 + BRK1 + NCKAP1L/NCKAP1 + CYFIP1/CYFIP2 -> ARPC5L group (ARPC5L, ARPC5, ARPC3, ARPC1B, ARPC1A, ACTR3, ACTR3B, ACTR2, ARPC2, 105527529 [ARPC3], 105500666 [ARPC1A_B])
ARPC5L group -> ACTB/ACTG1/105527739 [ACTB_G1]
WNT16 group (WNT16, WNT4, WNT1, WNT2B, WNT2, WNT3, WNT3A, WNT5B, WNT5A, WNT6, WNT7B, WNT7A, WNT8A, WNT8B, WNT10A, WNT10B, WNT11, WNT9B) -> the complex of LRP5/LRP6 + FZD9 group (FZD9, FZD10, FZD2, FZD5, FZD8, FZD3, FZD7, FZD1, FZD4, FZD6)
the complex of LRP5/LRP6 + FZD9 group -> DVL3/DVL1/DVL2
DVL3/DVL1/DVL2 -| the complex of GSK3B + AXIN1/AXIN2 + APC/APC2
CDH2 group (CDH2, CDH3, CDH4, CDH5, CDH7, CDH10, CDH11, CDH12, CDH13, CDH15, CDH16, CDH17, CDH18, CDH20, CDH19, CDH26, CDH22, CDH1) -+- CTNND1/CTNND2; CTNNB1
CTNND1/CTNND2 -> VAV2/VAV3/VAV1
CTNND1/CTNND2 -| RHOC/RHOA
VAV2/VAV3/VAV1 -> CDC42; RAC1 group (RAC1, RAC2, RAC3, 105514391 [RAC1])
RHOC/RHOA -> ROCK1/ROCK2
ROCK1/ROCK2 -> CHUK/IKBKB/IKBKG (indirect effect)
CHUK/IKBKB/IKBKG phosphorylates NFKBIA
NFKBIA -+- the complex of NFKB1 + RELA
CTNNB1 -> CTNNB1 (indirect effect)
CTNNB1 -+- CTNNA1/CTNNA2
CTNNB1 -> the complex of LEF1 group (LEF1, TCF7, TCF7L2, TCF7L1) + CREBBP/EP300
CTNNA1/CTNNA2 -| CHUK/IKBKB/IKBKG
GSK3B -| CTNNB1 (phosphorylation)
the complex of PCDHB1 group (PCDHB1, PCDHB10, PCDHB16, PCDHB7, PCDHB6, PCDHB5, PCDHB14, 105510144 [PCDHB], 105510145 [PCDHB], 105510146 [PCDHB], 105510149 [PCDHB]) + PCDHGC5/PCDHGC4/PCDHGC3 -| PTK2B; PTK2
PTK2B -| RAC1 group
PTK2B -| GSK3B (phosphorylation)
RAC1 group -> WASF1
PCDHGC5/PCDHGC4/PCDHGC3 -> AXIN1/AXIN2 (indirect effect)
AXIN1/AXIN2 -> the complex of GSK3B + APC/APC2 + CSNK1A1/CSNK1A1L
PCDHGC5/PCDHGC4/PCDHGC3 -| CTNNB1
PPP1R1B -| PPP1CC/PPP1CA/PPP1CB
CDH2 group --- CTNNB1; JUP; CTNND1/CTNND2
CDH2 group -> EGFR/ERBB2; FGFR1; MET; FLT4/KDR; IGF1R; PDGFRA/PDGFRB
CTNND1/CTNND2 -> ARHGAP35
ARHGAP35 -| RHOC/RHOA
JUP --- CTNNA1/CTNNA2
CTNNA1/CTNNA2 --- AJUBA/WTIP/LIMD1; ACTB/ACTG1/105527739 [ACTB_G1]; FMN1 group (FMN1, AFDN, LIMA1, TJP1, VCL, ACTN1, ACTN4)
CTNNA1/CTNNA2 -> the complex of WWC1 + NF2
AJUBA/WTIP/LIMD1 -> the complex of TEAD4 group (TEAD4, TEAD3, TEAD2, TEAD1) + YAP1/WWTR1 (indirect effect)
AJUBA/WTIP/LIMD1 -| the complex of LATS1/LATS2 + MOB1B/MOB1A
the complex of LATS1/LATS2 + MOB1B/MOB1A -| the complex of TEAD4 group + YAP1/WWTR1 (phosphorylation)
FMN1 group --- ACTB/ACTG1/105527739 [ACTB_G1]
CTNNB1 --- CTNNA1/CTNNA2
WWC1 -> the complex of LATS1/LATS2 + MOB1B/MOB1A
NF2 -> the complex of SAV1 + STK3
the complex of SAV1 + STK3 -> LATS1/LATS2 (phosphorylation)
PCDH9 group (PCDH9, PCDH11X, PCDH1, PCDH20, PCDH7) -| PPP1CC/PPP1CA/PPP1CB; CTNNB1
PCDH10 group (PCDH10, PCDH19, PCDH12, PCDH18, PCDH17, PCDH8) -> the complex of GSK3B + APC/APC2 + CSNK1A1/CSNK1A1L (indirect effect)
PCDH10 group -> TAOK3/TAOK2/TAOK1
PCDH10 group --- CDH2/CDH11
TAOK3/TAOK2/TAOK1 -> MAP2K3 (phosphorylation)
MAP2K3 -> MAPK11 group (MAPK11, MAPK12, MAPK14, MAPK13) (phosphorylation)
MAPK11 group -> the complex of CDH2 + PCDH10 group + TAOK3/TAOK2/TAOK1
EGFR/ERBB2 -> RRAS2 group (RRAS2, MRAS, HRAS, KRAS, NRAS, RRAS, 105504520 [NRAS]) (indirect effect)
RRAS2 group -> RAF1
RAF1 -> MAP2K1/MAP2K2 (phosphorylation)
MAP2K1/MAP2K2 -> MAPK3/MAPK1 (phosphorylation)
PCDH10 group --- CDH2; the complex of WASF1 + ABI2 + BRK1 + NCKAP1L/NCKAP1 + CYFIP1/CYFIP2
the complex of WASF1 + ABI2 + BRK1 + NCKAP1L/NCKAP1 + CYFIP1/CYFIP2 -> ARPC5L group
ACTB/ACTG1/105527739 [ACTB_G1] -> CDH2; GABRR3 group (GABRR3, GABRR1, GABRR2, GABRA4, GABRA2, GABRA5, GABRA6, GABRA1, GABRA3, GABRB1, GABRB3, GABRB2, GABRE, GABRG1, GABRG3, GABRG2, GABRP, GABRQ) (indirect effect)
PCDH10 group --- GABRR3 group
DSG1 --- ERBIN
ERBIN -| SHOC2
SHOC2 -> RRAS2 group
DSG3 --- PKP1
PKP1 -| the complex of YWHAB group (YWHAB, YWHAZ, YWHAQ, YWHAE, YWHAG, YWHAH) + YAP1/WWTR1
PKP2 -> YAP1/WWTR1 (indirect effect)
PCDH15 --- the complex of LHFPL3 group (LHFPL3, LHFPL6, LHFPL5, LHFPL4, LHFPL1, LHFPL2) + TMIE + TMC5 group (TMC5, TMC4, TMC3, TMC2, TMC1, TMC8, TMC6, TMC7) + CIB2
USH1C/USH1G --- MYO1A group (MYO1A, MYO1H, MYO1B, MYO1D, MYO1E, MYO1G, MYO1F, MYO1C, MYO7A)
WNT16 group -> the complex of LRP5/LRP6 + FZD9 group
the complex of LRP5/LRP6 + FZD9 group -> CTNNB1 (indirect effect)
CTNNB1 -> the complex of LEF1 group + CREBBP/EP300
the complex of DSG4 group (DSG4, DSG1, DSG2, DSG3) + DSC1/DSC2/DSC3 --- the complex of PKP3/PKP1/PKP2 + DSP + JUP
the complex of DSG4 group + DSC1/DSC2/DSC3 -> GJA1; SCN3B group (SCN3B, SCN1B, SCN2B, SCN4B, SCN5A) (indirect effect)
the complex of PKP3/PKP1/PKP2 + DSP + JUP --- KRT13 group (KRT13, KRT15, KRT16, KRT36, KRT35, KRT32, KRT38, KRT37, KRT34, KRT31, KRT39, KRT20, KRT12, KRT10, KRT28, KRT27, KRT26, KRT25, KRT24, KRT9, KRT40, KRT23, KRT18, KRT19, KRT6A, KRT5, VIM, 105503038 [KRT1], 105503040 [KRT1], 105503047 [KRT1], 105503051 [KRT1], 105503052 [KRT1], 105503151 [KRT1], 105507346 [KRT1])
JUP -| CTNNB1
DCHS1/DCHS2 --- FAT4
FAT4 --- AMOTL1/AMOTL2; the complex of MPDZ + PALS1; ATN1/RERE
CELSR3/CELSR2/CELSR1 --- the complex of CELSR3/CELSR2/CELSR1 + VANGL1/VANGL2
FAT2/FAT3/FAT1 --- ATN1/RERE; ABI2 group (ABI2, NCKAP1L, NCKAP1, CYFIP1, CYFIP2, BRK1, WASF1); EVL/ENAH/VASP
VANGL1/VANGL2 -> PRICKLE1 group (PRICKLE1, PRICKLE4, PRICKLE3, PRICKLE2)
WNT5B/WNT5A/WNT11 -> the complex of CELSR3/CELSR2/CELSR1 + FZD9 group
the complex of CELSR3/CELSR2/CELSR1 + FZD9 group -> the complex of DVL3/DVL1/DVL2 + ANKRD6
the complex of DVL3/DVL1/DVL2 + ANKRD6 -> DAAM2/DAAM1
the complex of DVL3/DVL1/DVL2 + ANKRD6 -> RAC1 group (indirect effect)
DAAM2/DAAM1 -+- RHOC/RHOA
RHOC/RHOA -> MAPK8/MAPK10/MAPK9 (indirect effect)
RAC1 group -> MAPK8/MAPK10/MAPK9 (indirect effect)

## Genes
WNT2B (105505351): protein Wnt-2b isoform X1 [K00182]
WNT2 (105508518): protein Wnt-2 [K00182]
WNT3 (105520280): proto-oncogene Wnt-3 [K00312]
WNT3A (105524998): protein Wnt-3a [K00312]
WNT4 (105505976): protein Wnt-4 [K00408]
WNT5B (105503903): protein Wnt-5b isoform X1 [K00444]
WNT5A (105515434): protein Wnt-5a isoform X1 [K00444]
WNT6 (105504714): protein Wnt-6 [K00445]
WNT7B (105506562): protein Wnt-7b [K00572]
WNT7A (105517901): protein Wnt-7a [K00572]
WNT8A (105506967): protein Wnt-8a [K00714]
WNT8B (105507141): protein Wnt-8b [K00714]
WNT9B (105520282): protein Wnt-9b [K01064]
WNT10A (105504785): protein Wnt-10a [K01357]
WNT10B (105507641): protein Wnt-10b [K01357]
WNT11 (105511852): protein Wnt-11 [K01384]
WNT16 (105508531): protein Wnt-16 [K01558]
APC (105523472): adenomatous polyposis coli protein isoform X1 [K02085]
APC2 (105527685): adenomatous polyposis coli protein 2 [K02085]
CTNNB1 (105518088): catenin beta-1 isoform X1 [K02105]
AXIN1 (105524707): axin-1 [K02157]
FZD2 (105510410): frizzled-2 [K02235]
FZD3 (105513645): frizzled-3 [K02329]
DVL3 (105514470): segment polarity protein dishevelled homolog DVL-3 isoform X1 [K02353]
DVL1 (105522019): segment polarity protein dishevelled homolog DVL-1 isoform X1 [K02353]
DVL2 (105523586): segment polarity protein dishevelled homolog DVL-2 isoform X1 [K02353]
FZD4 (105509307): frizzled-4 [K02354]
FZD5 (105517355): frizzled-5 [K02375]
FZD8 (105521864): frizzled-8 [K02375]
FZD6 (105503962): frizzled-6 isoform X1 [K02376]
FZD7 (105517398): frizzled-7 [K02432]
FZD1 (105521875): frizzled-1 [K02432]
NFKB1 (105512675): nuclear factor NF-kappa-B p105 subunit [K02580]
TCF7 (105518212): LOW QUALITY PROTEIN: transcription factor 7 [K02620]
HRAS (105503192): GTPase HRas isoform X1 [K02833]
FZD9 (105503772): frizzled-9 [K02842]
FZD10 (105525538): frizzled-10 [K02842]
LRP5 (105512067): low-density lipoprotein receptor-related protein 5 isoform X1 [K03068]
LRP6 (105520153): low-density lipoprotein receptor-related protein 6 isoform X1 [K03068]
GSK3B (105510739): glycogen synthase kinase-3 beta isoform X1 [K03083; EC 2.7.11.26]
WNT1 (105507640): proto-oncogene Wnt-1 [K03209]
EGFR (105500265): epidermal growth factor receptor [K04361; EC 2.7.10.1]
FGFR1 (105525157): LOW QUALITY PROTEIN: fibroblast growth factor receptor 1 [K04362; EC 2.7.10.1]
PDGFRA (105523780): platelet-derived growth factor receptor alpha isoform X1 [K04363; EC 2.7.10.1]
RAF1 (105519101): RAF proto-oncogene serine/threonine-protein kinase isoform X1 [K04366; EC 2.7.11.1]
MAP2K1 (105510526): dual specificity mitogen-activated protein kinase kinase 1 [K04368; EC 2.7.12.2]
MAP2K2 (105512832): dual specificity mitogen-activated protein kinase kinase 2 [K04369; EC 2.7.12.2]
MAPK3 (105505634): mitogen-activated protein kinase 3 isoform X1 [K04371; EC 2.7.11.24]
MAPK1 (105515489): mitogen-activated protein kinase 1 [K04371; EC 2.7.11.24]
AXIN2 (105514689): axin-2 [K04385]
RAC1 (105506322): ras-related C3 botulinum toxin substrate 1 [K04392]
105514391: ras-related C3 botulinum toxin substrate 1-like [K04392]
CDC42 (105505977): cell division control protein 42 homolog isoform X1 [K04393]
STK3 (105519405): serine/threonine-protein kinase 3 [K04412]
TAOK3 (105502302): serine/threonine-protein kinase TAO3 isoform X1 [K04429; EC 2.7.11.1]
TAOK2 (105505645): serine/threonine-protein kinase TAO2 isoform X1 [K04429; EC 2.7.11.1]
TAOK1 (105510884): serine/threonine-protein kinase TAO1 [K04429; EC 2.7.11.1]
MAP2K3 (105526517): dual specificity mitogen-activated protein kinase kinase 3 isoform X1 [K04432; EC 2.7.12.2]
MAPK8 (105517705): mitogen-activated protein kinase 8 [K04440; EC 2.7.11.24]
MAPK10 (105518701): mitogen-activated protein kinase 10 isoform X1 [K04440; EC 2.7.11.24]
MAPK9 (105519528): mitogen-activated protein kinase 9 isoform X1 [K04440; EC 2.7.11.24]
MAPK11 (105511987): mitogen-activated protein kinase 11 [K04441; EC 2.7.11.24]
MAPK12 (105512012): mitogen-activated protein kinase 12 [K04441; EC 2.7.11.24]
MAPK14 (105514175): mitogen-activated protein kinase 14 isoform X1 [K04441; EC 2.7.11.24]
MAPK13 (105514260): mitogen-activated protein kinase 13 [K04441; EC 2.7.11.24]
CHUK (105507149): inhibitor of nuclear factor kappa-B kinase subunit alpha [K04467; EC 2.7.11.10]
TCF7L1 (105527514): transcription factor 7-like 1 isoform X1 [K04490]
TCF7L2 (105501828): transcription factor 7-like 2 [K04491]
LEF1 (105514397): lymphoid enhancer-binding factor 1 isoform X1 [K04492]
CREBBP (105517600): CREB-binding protein [K04498; EC 2.3.1.48]
EP300 (105527738): LOW QUALITY PROTEIN: histone acetyltransferase p300 [K04498; EC 2.3.1.48]
PSEN1 (105517190): presenilin-1 isoform X1 [K04505; EC 3.4.23.-]
VANGL1 (105505304): vang-like [K04510]
VANGL2 (105522966): vang-like [K04510]
PRICKLE1 (105507573): prickle [K04511]
PRICKLE4 (105513055): prickle [K04511]
PRICKLE3 (105514991): prickle [K04511]
PRICKLE2 (105515381): prickle [K04511]
DAAM2 (105513406): dishevelled associated activator of morphogenesis [K04512]
DAAM1 (105526030): dishevelled associated activator of morphogenesis [K04512]
RHOC (105505346): rho-related GTP-binding protein RhoC isoform X1 [K04513]
RHOA (105509706): transforming protein RhoA isoform X1 [K04513]
ROCK1 (105523045): rho-associated protein kinase 1 [K04514; EC 2.7.11.39]
PSEN2 (105516694): presenilin-2 isoform X1 [K04522; EC 3.4.23.-]
CELSR1 (105506585): cadherin EGF LAG seven-pass G-type receptor 1 [K04600]
CELSR2 (105516096): LOW QUALITY PROTEIN: cadherin EGF LAG seven-pass G-type receptor 2 [K04601]
CELSR3 (105509819): cadherin EGF LAG seven-pass G-type receptor 3 [K04602]
NFKBIA (105500419): NF-kappa-B inhibitor alpha [K04734]
RELA (105512156): transcription factor p65 [K04735]
SCN5A (105519811): voltage-gated sodium channel type V alpha [K04838]
SCN1B (105515755): voltage-gated sodium channel type I beta [K04845]
SCN2B (105501085): voltage-gated sodium channel type II beta [K04846]
SCN3B (105501162): voltage-gated sodium channel type III beta [K04847]
SCN4B (105501084): voltage-gated sodium channel type IV beta [K04848]
ERBB2 (105503119): receptor tyrosine-protein kinase erbB-2 isoform X1 [K05083; EC 2.7.10.1]
IGF1R (105523056): insulin-like growth factor 1 receptor [K05087; EC 2.7.10.1]
PDGFRB (105504227): platelet-derived growth factor receptor beta isoform X1 [K05089; EC 2.7.10.1]
FLT4 (105518645): vascular endothelial growth factor receptor 3 isoform X1 [K05097; EC 2.7.10.1]
KDR (105525909): vascular endothelial growth factor receptor 2 [K05098; EC 2.7.10.1]
MET (105508514): hepatocyte growth factor receptor [K05099; EC 2.7.10.1]
RYK (105523409): tyrosine-protein kinase RYK [K05128; EC 2.7.10.1]
GABRA4 (105501401): gamma-aminobutyric acid receptor subunit alpha-4 isoform X1 [K05175]
GABRA2 (105501405): gamma-aminobutyric acid receptor subunit alpha-2 isoform X1 [K05175]
GABRA5 (105512422): gamma-aminobutyric acid receptor subunit alpha-5 [K05175]
GABRA6 (105515798): gamma-aminobutyric acid receptor subunit alpha-6 [K05175]
GABRA1 (105515799): gamma-aminobutyric acid receptor subunit alpha-1 [K05175]
GABRA3 (105525479): gamma-aminobutyric acid receptor subunit alpha-3 [K05175]
GABRB1 (105501403): gamma-aminobutyric acid receptor subunit beta-1 isoform X1 [K05181]
GABRB3 (105512421): gamma-aminobutyric acid receptor subunit beta-3 isoform X1 [K05181]
GABRB2 (105515797): gamma-aminobutyric acid receptor subunit beta-2 isoform X1 [K05181]
GABRE (105525482): gamma-aminobutyric acid receptor subunit epsilon [K05185]
GABRG1 (105501407): gamma-aminobutyric acid receptor subunit gamma-1 isoform X1 [K05186]
GABRG3 (105512425): gamma-aminobutyric acid receptor subunit gamma-3 [K05186]
GABRG2 (105515801): gamma-aminobutyric acid receptor subunit gamma-2 isoform X1 [K05186]
GABRP (105515837): gamma-aminobutyric acid receptor subunit pi [K05189]
GABRR3 (105501615): gamma-aminobutyric acid receptor subunit rho-3 [K05190]
GABRR1 (105511728): gamma-aminobutyric acid receptor subunit rho-1 isoform X1 [K05190]
GABRR2 (105511731): gamma-aminobutyric acid receptor subunit rho-2 [K05190]
GABRQ (105525476): gamma-aminobutyric acid receptor subunit theta [K05192]
ATN1 (105519107): atrophin-1 (dentatorubral-pallidoluysian atrophy protein) [K05626]
RERE (105509172): arginine-glutamic acid dipeptide repeats protein [K05628]
CDH1 (105504620): cadherin-1 [K05689]
CTNND1 (105527173): catenin (cadherin-associated protein), delta 1 [K05690]
CTNNA1 (105506982): catenin alpha-1 isoform X1 [K05691]
CTNNA2 (105527399): catenin alpha-2 isoform X1 [K05691]
ACTB (105523205): actin beta/gamma 1 [K05692]
ACTG1 (105524675): actin beta/gamma 1 [K05692]
105527739: actin beta/gamma 1 [K05692]
ACTN1 (105517232): alpha-actinin-1 isoform X1 [K05699]
ACTN4 (105519133): alpha-actinin-4 isoform X1 [K05699]
VCL (105502044): vinculin [K05700]
TJP1 (105516908): tight junction protein 1 [K05701]
AFDN (105506696): afadin [K05702]
PTK2 (105509031): focal adhesion kinase 1 [K05725; EC 2.7.10.2]
VAV2 (105504134): guanine nucleotide exchange factor VAV [K05730]
VAV3 (105506919): guanine nucleotide exchange factor VAV [K05730]
VAV1 (105512960): guanine nucleotide exchange factor VAV [K05730]
ARHGAP35 (105526847): rho GTPase-activating protein 35 [K05732]
ENAH (105516676): enabled [K05746]
CYFIP1 (105512429): cytoplasmic FMR1 interacting protein [K05749]
CYFIP2 (105515773): cytoplasmic FMR1 interacting protein [K05749]
NCKAP1L (105503533): NCK-associated protein 1 [K05750]
NCKAP1 (105522243): NCK-associated protein 1 [K05750]
ABI2 (105517387): abl interactor 2 [K05751]
BRK1 (105519077): chromosome 3 open reading frame 10 [K05752]
WASF1 (105519446): WAS protein family, member 1 [K05753]
ARPC5L (105504102): LOW QUALITY PROTEIN: actin-related protein 2/3 complex subunit 5-like protein [K05754]
ARPC5 (105506123): actin-related protein 2/3 complex subunit 5 isoform X1 [K05754]
ARPC3 (105508248): actin-related protein 2/3 complex subunit 3 [K05756]
105527529: actin-related protein 2/3 complex subunit 3 [K05756]
105500666: actin-related protein 2/3 complex subunit 1A isoform X1 [K05757]
ARPC1B (105513054): actin-related protein 2/3 complex subunit 1B [K05757]
ARPC1A (105513115): actin-related protein 2/3 complex subunit 1A [K05757]
ARPC2 (105504736): actin-related protein 2/3 complex subunit 2 isoform X1 [K05758]
PTK2B (105513663): protein-tyrosine kinase 2-beta isoform X1 [K05871; EC 2.7.10.2]
PALS1 (105517244): MAGUK p55 subfamily member 5 isoform X1 [K06091]
MPDZ (105503491): multiple PDZ domain protein [K06095]
AMOTL1 (105500899): angiomotin like [K06104]
AMOTL2 (105523370): angiomotin like [K06104]
PSENEN (105516144): gamma-secretase subunit PEN-2 [K06170]
NCSTN (105522969): nicastrin isoform X1 [K06171]
APH1A (105508833): gamma-secretase subunit APH-1A [K06172]
APH1B (105510574): gamma-secretase subunit APH-1B [K06172]
PPP1CC (105507823): serine/threonine-protein phosphatase PP1-gamma catalytic subunit [K06269; EC 3.1.3.16]
PPP1CA (105512325): LOW QUALITY PROTEIN: serine/threonine-protein phosphatase PP1-alpha catalytic subunit [K06269; EC 3.1.3.16]
PPP1CB (105521930): serine/threonine-protein phosphatase PP1-beta catalytic subunit [K06269; EC 3.1.3.16]
VASP (105526883): vasodilator-stimulated phosphoprotein [K06274]
CDH5 (105504637): cadherin-5 [K06533]
YWHAE (105521605): 14-3-3 protein epsilon isoform X1 [K06630]
MOB1B (105501268): MOB kinase activator 1 [K06685]
MOB1A (105514586): MOB kinase activator 1 [K06685]
ADAM10 (105510620): disintegrin and metalloproteinase domain-containing protein 10 [K06704; EC 3.4.24.81]
CDH2 (105509800): cadherin-2 [K06736]
CDH3 (105504621): cadherin 3, type 1, P-cadherin [K06796]
CDH4 (105506388): cadherin 4, type 1, R-cadherin [K06797]
CDH7 (105513226): cadherin 7, type 2 [K06799]
CDH10 (105505584): cadherin 10, type 2, T2-cadherin [K06802]
CDH11 (105519048): cadherin 11, type 2, OB-cadherin [K06803]
CDH12 (105505587): cadherin 12, type 2, N-cadherin 2 [K06804]
CDH18 (105515622): cadherin 18, type 2 [K06805]
CDH19 (105513227): cadherin 19, type 2 [K06806]
CDH20 (105520038): cadherin 20, type 2 [K06807]
CDH13 (105511950): cadherin 13, H-cadherin [K06808]
CDH15 (105501928): cadherin 15, M-cadherin [K06809]
CDH16 (105504591): cadherin 16, KSP-cadherin [K06810]
CDH17 (105508214): cadherin-17 [K06811]
CDH22 (105502404): cadherin 22 [K06812]
IKBKB (105525125): inhibitor of nuclear factor kappa-B kinase subunit beta isoform X1 [K07209; EC 2.7.11.10]
IKBKG (105527033): NF-kappa-B essential modulator [K07210]
GJA1 (105512485): gap junction alpha-1 protein [K07372]
DSG1 (105505441): desmoglein 1 [K07596]
DSG2 (105505460): desmoglein 2 [K07597]
DSG3 (105505442): desmoglein 3 [K07598]
DSG4 (105505459): desmoglein 4 [K07599]
DSC1 (105505440): desmocollin 1 [K07600]
DSC2 (105505439): desmocollin 2 [K07601]
DSC3 (105505438): desmocollin 3 [K07602]
KRT13 (105503035): type I keratin, acidic [K07604]
KRT15 (105503036): type I keratin, acidic [K07604]
105503038: type I keratin, acidic [K07604]
KRT16 (105503039): type I keratin, acidic [K07604]
105503040: type I keratin, acidic [K07604]
KRT36 (105503041): type I keratin, acidic [K07604]
KRT35 (105503042): type I keratin, acidic [K07604]
KRT32 (105503044): type I keratin, acidic [K07604]
KRT38 (105503045): type I keratin, acidic [K07604]
KRT37 (105503046): type I keratin, acidic [K07604]
105503047: type I keratin, acidic [K07604]
KRT34 (105503049): type I keratin, acidic [K07604]
KRT31 (105503050): type I keratin, acidic [K07604]
105503051: type I keratin, acidic [K07604]
105503052: type I keratin, acidic [K07604]
KRT39 (105503077): type I keratin, acidic [K07604]
KRT20 (105503078): type I keratin, acidic [K07604]
KRT12 (105503079): type I keratin, acidic [K07604]
KRT10 (105503081): type I keratin, acidic [K07604]
KRT28 (105503083): type I keratin, acidic [K07604]
KRT27 (105503084): type I keratin, acidic [K07604]
KRT26 (105503085): type I keratin, acidic [K07604]
KRT25 (105503086): type I keratin, acidic [K07604]
KRT24 (105503088): type I keratin, acidic [K07604]
105503151: type I keratin, acidic [K07604]
KRT9 (105503152): type I keratin, acidic [K07604]
KRT40 (105503157): type I keratin, acidic [K07604]
KRT23 (105503159): type I keratin, acidic [K07604]
KRT18 (105503676): type I keratin, acidic [K07604]
105507346: type I keratin, acidic [K07604]
KRT19 (105515415): type I keratin, acidic [K07604]
KRT6A (105503604): keratin, type II cytoskeletal 6A [K07605]
KRT5 (105503605): keratin, type II cytoskeletal 5 isoform X1 [K07605]
VIM (105527562): vimentin [K07606]
KRAS (105515217): GTPase KRas isoform X1 [K07827]
105504520: GTPase NRas [K07828]
NRAS (105505387): GTPase NRas [K07828]
RRAS (105514862): ras-related protein R-Ras [K07829]
RRAS2 (105520521): ras-related protein R-Ras2 [K07830]
MRAS (105523340): ras-related protein M-Ras isoform X1 [K07831]
RAC2 (105527808): ras-related C3 botulinum toxin substrate 2 [K07860]
RAC3 (105527815): ras-related C3 botulinum toxin substrate 3 isoform X1 [K07861]
LATS1 (105515549): serine/threonine-protein kinase LATS1 isoform X1 [K08791; EC 2.7.11.1]
LATS2 (105518369): serine/threonine-protein kinase LATS2 [K08791; EC 2.7.11.1]
CSNK1A1 (105504217): casein kinase I isoform alpha isoform X1 [K08957; EC 2.7.11.1]
CSNK1A1L (105512534): casein kinase I isoform alpha-like [K08957; EC 2.7.11.1]
TEAD4 (105503920): transcriptional enhancer factor [K09448]
TEAD3 (105514187): transcriptional enhancer factor [K09448]
TEAD2 (105514867): transcriptional enhancer factor [K09448]
TEAD1 (105520509): transcriptional enhancer factor [K09448]
JUP (105503031): junction plakoglobin [K10056]
MYO1A (105500522): unconventional myosin-Ia isoform X1 [K10356]
MYO1H (105507531): unconventional myosin-Ih [K10356]
MYO1B (105507774): unconventional myosin-Ib isoform X1 [K10356]
MYO1D (105508737): unconventional myosin-Id [K10356]
MYO1E (105510610): unconventional myosin-Ie [K10356]
MYO1G (105515086): unconventional myosin-Ig [K10356]
MYO1F (105520918): unconventional myosin-If [K10356]
MYO1C (105521900): unconventional myosin-Ic [K10356]
MYO7A (105509631): unconventional myosin-VIIa isoform X1 [K10359]
FMN1 (105505043): formin 1 [K10367]
DSP (105526802): desmoplakin [K10381]
PKP1 (105504322): plakophilin 1 [K10387]
PKP2 (105521117): plakophilin 2 [K12642]
ERBIN (105525613): erbb2-interacting protein [K12796]
PPP1R1B (105503126): protein phosphatase 1 regulatory subunit 1B [K15494]
YWHAB (105502458): 14-3-3 protein beta/alpha [K16197]
YWHAZ (105504209): 14-3-3 protein zeta/delta isoform X1 [K16197]
YWHAQ (105525333): 14-3-3 protein theta isoform X1 [K16197]
YWHAG (105503266): 14-3-3 protein gamma [K16198]
YWHAH (105509185): 14-3-3 protein eta isoform X1 [K16198]
PCDHB1 (105510080): protocadherin beta [K16494]
PCDHB10 (105510081): protocadherin beta [K16494]
PCDHB16 (105510082): protocadherin beta [K16494]
PCDHB7 (105510083): protocadherin beta [K16494]
PCDHB6 (105510084): protocadherin beta [K16494]
PCDHB5 (105510085): protocadherin beta [K16494]
105510144: protocadherin beta [K16494]
105510145: protocadherin beta [K16494]
105510146: protocadherin beta [K16494]
PCDHB14 (105510147): protocadherin beta [K16494]
105510149: protocadherin beta [K16494]
PCDHGC5 (105510088): protocadherin gamma subfamily C [K16497]
PCDHGC4 (105510089): protocadherin gamma subfamily C [K16497]
PCDHGC3 (105510090): protocadherin gamma subfamily C [K16497]
PCDH9 (105504656): protocadherin delta 1 [K16498]
PCDH11X (105508413): protocadherin delta 1 [K16498]
PCDH1 (105510112): protocadherin delta 1 [K16498]
PCDH20 (105512714): protocadherin delta 1 [K16498]
PCDH7 (105516806): protocadherin delta 1 [K16498]
PCDH10 (105507200): protocadherin 12/17/18, delta 2 [K16499]
PCDH19 (105508397): protocadherin 12/17/18, delta 2 [K16499, K28837]
PCDH12 (105510116): protocadherin 12/17/18, delta 2 [K16499]
PCDH18 (105513698): protocadherin 12/17/18, delta 2 [K16499]
PCDH17 (105515513): protocadherin 12/17/18, delta 2 [K16499]
PCDH8 (105524716): protocadherin 12/17/18, delta 2 [K16499]
PCDH15 (105509532): protocadherin-15 [K16500]
FAT2 (105504282): protocadherin Fat 1/3 [K16506]
FAT3 (105518928): protocadherin Fat 1/3 [K16506]
FAT1 (105524317): protocadherin Fat 1/3 [K16506]
DCHS1 (105520549): protocadherin-16/23 [K16507]
DCHS2 (105524468): protocadherin-16/23 [K16507]
FAT4 (105516428): protocadherin Fat 4 [K16669]
AJUBA (105503783): LIM domain-containing protein [K16682]
WTIP (105516651): LIM domain-containing protein [K16682]
LIMD1 (105519325): LIM domain-containing protein [K16682]
NF2 (105522983): merlin [K16684]
WWC1 (105515817): protein KIBRA [K16685]
SAV1 (105522387): scaffold protein salvador [K16686]
YAP1 (105500931): transcriptional coactivator YAP1 [K16687]
WWTR1 (105523893): WW domain-containing transcription regulator protein 1 [K16820]
ACTR2 (105514255): actin-related protein 2 [K17260]
ROCK2 (105525318): rho-associated protein kinase 2 isoform X1 [K17388; EC 2.7.11.39]
ACTR3 (105508776): actin-related protein 3 isoform X1 [K18584]
ACTR3B (105511357): actin-related protein 3B isoform X1 [K18584]
SHOC2 (105501806): leucine-rich repeat protein SHOC2 [K19613]
ANKRD6 (105511734): ankyrin repeat domain-containing protein 6 [K21435]
USH1C (105508568): harmonin [K21877]
USH1G (105511013): Usher syndrome type-1G protein [K21878]
TMC5 (105504427): transmembrane channel-like protein [K21988]
TMC4 (105504910): transmembrane channel-like protein [K21988]
TMC3 (105509212): transmembrane channel-like protein [K21988]
TMC2 (105512764): transmembrane channel-like protein [K21988]
TMC1 (105515269): transmembrane channel-like protein [K21988]
TMC8 (105520444): transmembrane channel-like protein [K21988]
TMC6 (105520529): transmembrane channel-like protein [K21988]
TMC7 (105526552): transmembrane channel-like protein [K21988]
CDH26 (105506390): cadherin 26 [K22658]
LIMA1 (105507685): LIM domain and actin-binding protein 1 [K23026]
EVL (105518473): Ena/VASP-like protein [K23487]
CTNND2 (105518690): catenin delta-2 [K23491]
CIB2 (105509254): calcium and integrin-binding family member 2 isoform X1 [K23837]
LHFPL3 (105501708): LHFPL tetraspan subfamily member protein [K23893]
LHFPL6 (105512521): LHFPL tetraspan subfamily member protein [K23893]
LHFPL5 (105514261): LHFPL tetraspan subfamily member protein [K23893]
LHFPL4 (105519056): LHFPL tetraspan subfamily member protein [K23893]
LHFPL1 (105519976): LHFPL tetraspan subfamily member protein [K23893]
LHFPL2 (105524093): LHFPL tetraspan subfamily member protein [K23893]
TMIE (105509766): transmembrane inner ear expressed protein [K23907]
PKP3 (105503273): plakophilin 3 [K28841]

Name of this pathway: Cadherin signaling - Colobus angolensis palliatus (Angola colobus)
KEGG pathway cang04519
